Organism: Ascochyta rabiei. Proteins placed by automatic annotation (unreviewed entries).

Sub-pathway: betaine aldehyde from choline (monooxygenase route)
Step 1 of 1: choline monooxygenase (EC 1.14.15.7). Genes: ST47_g3282 (A0A163I031), ST47_g1364 (A0A163L4C1)
  choline + 2 reduced [2Fe-2S]-[ferredoxin] + O2 + 2 H(+) = betaine aldehyde hydrate + 2 oxidized [2Fe-2S]-[ferredoxin] + H2O [RHEA:17769]

Pathway: betaine biosynthesis via choline pathway (amine and polyamine biosynthesis) in Ascochyta rabiei.
